# Coenzyme metabolism > iron-sulfur cluster assembly machinery > mitochondrial ISC system > assembly phase > adrenodoxin

Organism: Allium sativum
Source: MapMan bin assignment (PLAZA 5.0)

Genes assigned to this bin (6):
Asa3G03601 Asa4G03031 Asa6G03892 Asa6G01983 Asa1G01187 Asa7G00094

Identifier: 7.11.2.1.5
Parent bin: Coenzyme metabolism > iron-sulfur cluster assembly machinery > mitochondrial ISC system > assembly phase
